D-glycero-D-manno-heptose 7-phosphate biosynthesis in Aneurinibacillus soli

Class: Carbohydrate biosynthesis. Proteins placed by automatic annotation (unreviewed entries).

Sub-pathway: D-glycero-alpha-D-manno-heptose 7-phosphate and D-glycero-beta-D-manno-heptose 7-phosphate from sedoheptulose 7-phosphate
Step 1 of 1: D-sedoheptulose-7-phosphate isomerase (EC 5.3.1.28). Genes: gmhA (CB4_00633, A0A0U5ARQ7)
  2 D-sedoheptulose 7-phosphate = D-glycero-alpha-D-manno-heptose 7-phosphate + D-glycero-beta-D-manno-heptose 7-phosphate [RHEA:27489]
